Oxidative phosphorylation in Corynebacterium mycetoides

Class: Energy metabolism. Proteins placed by automatic annotation (unreviewed entries).

Member: cytochrome-c oxidase (EC 7.1.1.9). Genes: SAMN04488535_1192 (A0A1G9NVB0)
  4 Fe(II)-[cytochrome c] + O2 + 8 H(+)(in) = 4 Fe(III)-[cytochrome c] + 2 H2O + 4 H(+)(out) [RHEA:11436]
